Pathway: Nucleotide excision repair - Candidatus Koribacter versatilis
KEGG pathway aba03420
Organism: Candidatus Koribacter versatilis (Prokaryotes > Bacteria > Acidobacteriota > Korobacter)
Projected from a reference pathway through KEGG orthologs, so not all of it need apply to this organism.
Class: Genetic Information Processing > Replication and repair

Nucleotide excision repair (NER) is a mechanism to recognize and repair bulky DNA damage caused by compounds, environmental carcinogens, and exposure to UV-light. In humans hereditary defects in the NER pathway are linked to at least three diseases: xeroderma pigmentosum (XP), Cockayne syndrome (CS), and trichothiodystrophy (TTD). The repair of damaged DNA involves at least 30 polypeptides within two different sub-pathways of NER known as transcription-coupled repair (TCR-NER) and global genome repair (GGR-NER). TCR refers to the expedited repair of lesions located in the actively transcribed strand of genes by RNA polymerase II (RNAP II). In GGR-NER the first step of damage recognition involves XPC-hHR23B complex together with XPE complex (in prokaryotes, uvrAB complex). The following steps of GGR-NER and TCR-NER are similar.

[Genes]
  Acid345_4549: transcription-repair coupling factor [K03723; EC 5.6.2.4]
  Acid345_0776: Excinuclease ABC subunit A [K03701]
  Acid345_4773: excinuclease ABC, A subunit [K03701]
  Acid345_2022: Excinuclease ABC subunit A [K03701]
  Acid345_1782: Excinuclease ABC subunit B [K03702]
  Acid345_3117: Excinuclease ABC subunit C [K03703]
  Acid345_0057: UvrB/UvrC protein [K03703]
  Acid345_0047: ATP-dependent DNA helicase, Rep family [K03657; EC 5.6.2.4]
  Acid345_4656: DNA ligase, NAD-dependent [K01972; EC 6.5.1.2]

[Related pathways]
  RNA polymerase
